Organism: Natribaculum luteum IBRC-M 10912, genome GCF_023008545.1 (Euryarchaeota); 18 of 33 orthologous groups of one pathway present.

- RplA, Ribosomal protein L1 (COG0081): MU558_RS16265 (WP_246969024.1, 210 aa)
- RplB, Ribosomal protein L2 (COG0090): MU558_RS00425 (WP_246970932.1, 240 aa)
- RplC, Ribosomal protein L3 (COG0087): MU558_RS00440 (WP_246970938.1, 339 aa)
- RplD, Ribosomal protein L4 (COG0088): MU558_RS00435 (WP_246970936.1, 250 aa)
- RplE, Ribosomal protein L5 (COG0094): MU558_RS00375 (WP_246970911.1, 174 aa)
- RplF, Ribosomal protein L6P/L9E (COG0097): MU558_RS00360 (WP_246970904.1, 177 aa)
- RplJ, Ribosomal protein L10 (COG0244): MU558_RS16270 (WP_246969027.1, 345 aa)
- RplK, Ribosomal protein L11 (COG0080): MU558_RS16210 (WP_246968967.1, 158 aa)
- RplM, Ribosomal protein L13 (COG0102): MU558_RS14395 (WP_246967466.1, 160 aa)
- RplN, Ribosomal protein L14 (COG0093): MU558_RS00390 (WP_246970917.1, 132 aa)
- RplO, Ribosomal protein L15 (COG0200): MU558_RS00330 (WP_246970892.1, 159 aa)
- RplP, Ribosomal protein L16/L10AE (COG0197): MU558_RS05360 (WP_246972614.1, 176 aa)
- RplR, Ribosomal protein L18 (COG0256): MU558_RS00345 (WP_246970898.1, 183 aa)
- RplV, Ribosomal protein L22 (COG0091): MU558_RS00415 (WP_246970928.1, 160 aa)
- RplW, Ribosomal protein L23 (COG0089): MU558_RS00430 (WP_246970934.1, 83 aa)
- RplX, Ribosomal protein L24 (COG0198): MU558_RS00385 (WP_246970915.1, 118 aa)
- RpmC, Ribosomal protein L29 (COG0255): MU558_RS00405 (WP_246970923.1, 72 aa)
- RpmD, Ribosomal protein L30/L7E (COG1841): MU558_RS00335 (WP_246970894.1, 155 aa)
Not found in this genome: RplI (COG0359), RplL (COG0222), RplQ (COG0203), RplS (COG0335), RplT (COG0292), RplU (COG0261), RplY (COG1825), RpmA (COG0211), RpmB (COG0227), RpmE (COG0254), RpmF (COG0333), RpmG (COG0267), RpmH (COG0230), RpmI (COG0291), RpmJ (COG0257)

Pathway or system: Ribosome 50S subunit.
